Organism: Panicum hallii
Source: MapMan bin assignment (PLAZA 5.0)

Genes assigned to this bin (1):
- Pahal.7G118100

MapMan bin: Secondary metabolism > terpenoids > carotenoid biosynthesis > xanthophylls > violaxanthin de-epoxidase (VDE)
Identifier: 9.1.6.2.2
Parent bin: Secondary metabolism > terpenoids > carotenoid biosynthesis > xanthophylls
